Organism: Rattus norvegicus (translated from human by orthology)
Modification: phosphorylation

Substrates and sites (the sources may list a subunit or partner of the modifying enzyme):
- Esr1: Ser123 [SIGNOR; PMID 10949034]
- Nr5a1: Ser203 [SIGNOR; PMID 17901130]
- Polr2a: Ser1619 [SIGNOR; PMID 14662762, 24746699]; Ser1864 [SIGNOR; PMID 14662762, 24746699]; Ser1882 [SIGNOR; PMID 14662762, 24746699]; Ser1913 [SIGNOR; PMID 14662762, 24746699]; Ser1920 [SIGNOR; PMID 14662762, 24746699]; Ser1927 [SIGNOR; PMID 14662762, 24746699]; Ser1934 [SIGNOR; PMID 14662762, 24746699]

Enzyme: Gtf2h3